A KEGG organism pathway
Organism: Labeo rohita (rohu) (Eukaryotes > Animals > Fishes > Cypriniformes) (part 1 of 2)
Derived from the reference map by orthology, which does not show that the pathway is active here.

[Interactions and regulation (reference wiring, genes placed by orthology)]
  Acetylcholine activates chrm1a group (chrm1a, chrm1b, chrm2a, chrm2b, chrm3a, chrm3b, chrm4b, chrm4a, chrm5a, chrm5b).
  L-Adrenaline/L-Noradrenaline activates adra1aa group (adra1aa, adra1ab, adra1bb, adra1ba, adra1d, adra2a, adra2b, adra2da, adra2c, adra2db, adrb1, adrb2a, adrb2b, adrb3a, adrb3b, 127171785 [ADRA2B], 127172443 [ADRA2B]).
  Dopamine activates drd1a group (drd1a, drd1b, drd2b, drd2a, drd2l, drd3, drd4-rs, drd4a, drd4b, drd5a, drd7, drd6b, 127179965 [DRD5], 127169151 [DRD5]).
  ghrl activates ghsrb/ghsra/127162299 [GHSR].
  pomca/pomcb activates mc1r group (mc1r, mc2r, mc3r, mc4r, mc5ra, mc5rb).
  zmp:0000001088 group (zmp:0000001088, f2, plg, si:dkey-33m11.7, 127153348 [PRSS1_2_3], 127154813 [PRSS1_2_3], si:dkey-33m11.8, 127178735 [PRSS1_2_3], 127157294 [PRSS1_2_3], 127157298 [PRSS1_2_3], 127157299 [PRSS1_2_3], 127162319 [PRSS1_2_3], zgc:171509) activates f2r group (f2r, f2rl1.1, f2rl1.2, f2rl2, 127151989 [F2R], 127151993 [F2R], 127151994 [F2R], 127151996 [F2R], 127152188 [F2R], 127152190 [F2R], 127152191 [F2R], 127152192 [F2R], 127152193 [F2R], 127152661 [F2RL2], si:ch211-132p1.2).
  uts2a/uts2b/uts2d activates uts2r4 group (uts2r4, uts2r5, uts2r1, 127174452 [UTS2R]).
  avp activates avpr1ab group (avpr1ab, avpr1aa, avpr2l, avpr2aa, avpr2ab, avpr2b.1).
  Anandamide/2-Arachidonoylglycerol activates cnr1/cnr2.
  2-Acetyl-1-alkyl-sn-glycero-3-phosphocholine activates ptafr.
  calca group (calca, adma, adm2a, adm2b, 127161966 [CALC], 127160782 [IAPP]) activates calcr group (calcr, calcrla, calcrlb, calcrl2).
  crhb group (crhb, crha, ucn1, ucn3l) activates crhr1/crhr2.
  Calcitonin activates calcr group.
  lypd6/lypd6b activates chrna1 group (chrna1, chrna2a, chrna2b, chrna3, chrna4b, chrna5, chrna6, chrna11, chrna8, chrna7a, chrna9a, chrna10a, chrnb1, chrnb1l, chrnb5a, chrnb5b, chrnb2, chrnb3b, chrnb3a, chrnb4, chrnd, chrne, chrng, 127167141 [CHRNA4], 127156314 [CHRNA7], 127176355 [CHRNA9], 127152748 [CHRNA10]).
  N-Acetylaspartylglutamate activates grin1b group (grin1b, grin1a, grin2ab, grin2aa, grin2bb, grin2ba, grin2cb, grin2ca, grin2da, grin2db, grin3a, grin3bb, grin3ba).
  4-Aminobutanoate activates gabra6a group (gabra6a, gabra4, gabra5, gabra1, gabra6b, gabra3, gabra2a, gabrb2a, gabrb3, gabrb1, gabrd, gabrg2, gabrg1, gabrp, gabrz, gabrzb, gabrr3a, gabrr2a, gabrr1, gabrr2b, gabrb4, 127175991 [GABRA], 127152452 [GABRB], 127167251 [GABRG], 127155565 [GABRR], 127179839 [GABRR]).
  Acetylcholine activates chrna1 group.
  Serotonin activates htr1fb group (htr1fb, htr1fa, htr1d, htr1b, htr1ab, htr1aa, htr2b, htr2aa, htr2ab, htr2cl1, htr4, htr5ab, htr5aa, htr6, htr7c, htr7a, 127182606 [HTR1], si:dkey-247m21.3, 127163058 [HTR4], 127171644 [HTR7], 127174229 [HTR7]).
  Histamine activates hrh1 group (hrh1, hrh2a, hrh3, 127156876 [HRH1], 127171571 [HRH2], 127153341 [HRH3], 127153845 [HRH3]).
  Tyramine/Tryptamine/Octopamine activates taar10b group (taar10b, taar1b, taar11, taar10, taar13e, 127171857 [TAAR], 127172371 [TAAR], 127172385 [TAAR], 127172386 [TAAR], 127182515 [TAAR], 127182516 [TAAR], 127182517 [TAAR], 127182518 [TAAR], 127182527 [TAAR], 127171865 [TAAR], 127171868 [TAAR], 127171869 [TAAR], 127171871 [TAAR], 127171885 [TAAR], 127171887 [TAAR], 127171891 [TAAR], 127171894 [TAAR], 127172378 [TAAR], 127172383 [TAAR], 127172388 [TAAR], 127158155 [TAAR], 127175545 [TAAR], 127175568 [TAAR], 127175572 [TAAR], 127182887 [TAAR], 127182914 [TAAR], 127182915 [TAAR], 127182916 [TAAR], 127182918 [TAAR], 127182920 [TAAR], 127182926 [TAAR], 127182928 [TAAR], 127183221 [TAAR], 127183280 [TAAR], 127183341 [TAAR], 127183346 [TAAR], 127183349 [TAAR], 127183351 [TAAR], 127183361 [TAAR], 127183403 [TAAR], 127183459 [TAAR], 127183473 [TAAR], 127172387 [TAAR]).
  nmu/nms activates nmur3/nmur1a/nmur1b.
  npffl/npvf activates npffr1l2 group (npffr1l2, npffr1l3, npffr1l1, npffr2a, 127173796 [NPFFR1], 127164767 [NPFFR2]).
  prlh2 activates prlhr2b group (prlhr2b, prlh2r, prlhr2a, si:dkey-202l22.3).
  pmch activates mchr1a group (mchr1a, mchr1b, mchr2b, mchr2a).
  gnrh3/gnrh2 activates gnrhr3 group (gnrhr3, gnrhr2, gnrhr4, gnrhr1).
  trh activates trhrb group (trhrb, trhra, trhr2, 127169716 [TRHR]).
  gip activates gipr.
  gcgb activates gcgra/gcgrb.
  gcgb activates 127174602 [GLP2R].
  ATP/UTP/ADP activates p2rx1 group (p2rx1, p2rx2, p2rx3b, p2rx3a, p2rx4b, p2rx4a, p2rx5, p2rx8, p2rx7, 127164209 [P2RX4], 127164312 [P2RX4]).
  L-Glutamate activates gria1a group (gria1a, gria1b, gria2b, gria2a, gria3b, gria3a, gria4a, gria4b, grik1b, grik1a, grik2, grik3, grik4, grik5, grid1a, grid1b, grid2, grin1b, grin1a, grin2ab, grin2aa, grin2bb, grin2ba, grin2cb, grin2ca, grin2da, grin2db, grin3a, grin3bb, grin3ba, 127164066 [GRIK2], 127182148 [GRIK5]).
  L-Aspartate activates gria1a group.
  L-Cysteate activates gria1a group.
  L-Homocysteic acid activates gria1a group.
  apela activates aplnrb/aplnr2/aplnra.
  agt activates agtr1a/agtr1b/agtr2.
  apln activates aplnrb/aplnr2/aplnra.
  npy/pyya/127178726 [NPY] activates npy8br group (npy8br, npy8ar, npy1r, npy2r, npy7r, npy2rl, npy4r, gpr83).
  npb activates npbwr2b/127154494 [NPBWR2].
  cga activates fshr.
  lhb/cga activates lhcgr.
  tshba/cga/127154740 [TSHB] activates tshr.
  gpha2/gphb5 activates tshr.
  Melatonin activates mtnr1al group (mtnr1al, mtnr1ab, mtnr1c, mtnr1aa, mtnr1ba, mtnr1bb).
  1-Acyl-sn-glycerol 3-phosphate activates lpar4 group (lpar4, lpar1, lpar2b, lpar2a, lpar3).
  ghrh activates ghrhrl.
  pth1a/pth1b/pth2 activates pth1r group (pth1r, pth3r, pth2rb, pth2ra).
  adcyap1b/adcyap1a activates adcyap1r1a/adcyap1r1b.
  Glycine activates glra1 group (glra1, glra2, glra3, glrbb, glrba).
  beta-Alanine activates glra1 group.
  Taurine activates glra1 group.
  N-Arachidonyldopamine activates trpv1.
  nmbb/nmba/grp activates nmbr/grpr.
  kng1 activates bdkrb1/bdkrb2/si:dkey-63b1.1.
  Bombesin activates nmbr/grpr.
  nts activates ntsr1/127169870 [NTSR1].
  pomca group (pomca, pomcb, penkb, penka, pdyn, pnoca, pnocb) activates oprd1b group (oprd1b, oprd1a, oprk1, oprm1, oprl1, 127154493 [OPRL1]).
  qrfp activates qrfprb/qrfpra.
  Morphine activates oprd1b group.
  Endomorphin-1/Endomorphin-2 activates oprd1b group.
  Prostaglandin E2 activates ptger1b group (ptger1b, ptger1a, ptger1c, ptger2a, ptger2b, ptger3, ptger4c, ptger4a, ptger4b).
  Sphingosine 1-phosphate/Sphinganine 1-phosphate activates s1pr1 group (s1pr1, s1pr3a, s1pr2, s1pr4, s1pr5b, s1pr5a, 127152930 [S1PR3]).
  Leukotriene B4 activates ltb4r group (ltb4r, ltb4r2a, ltb4r2b, si:dkey-148a17.6, si:dkey-148a17.5, 127154157 [LTB4R2]).
  vipb/vip activates vipr1a group (vipr1a, ghrhra, vipr1b, ghrhrb, ghrhr2, vipr2).
  N-Oleoyldopamine activates trpv1.
  Anandamide activates trpv1.
  Porphyrin activates tspo.
  Palmitoylethanolamide activates trpv1.
  c5 activates c5ar1 group (c5ar1, 127171563 [C5AR1], 127171565 [C5AR1], 127171566 [C5AR1], 127171607 [C5AR1], 127171781 [C5AR1], 127159338 [C5AR1], 127160565 [C5AR1]).
  ccka/cckb activates cckbra/cckbrb/cckar.
  oxt activates oxtrb/oxtra.
  sst1.2 group (sst1.2, sst1.1, sst5, sst7) activates sstr1b group (sstr1b, sstr1a, sstr2a, sstr2b, sst3b, sstr3a, sstr5, 127173963 [SSTR2]).
  hcrt activates hcrtr2.
  Prostaglandin F2alpha activates ptgfr.
  Prostaglandin I2 activates ptgir.
  Thromboxane A2 activates tbxa2r.
  rln1 group (rln1, rln3b, rln3a, insl5a) activates rxfp1 group (rxfp1, rxfp2l, rxfp2b, rxfp2a, rxfp3.2b, rxfp3.2a, rxfp3.3b, rxfp3.3a1, rxfp3.3a2, rxfp3, rxfp3.3a3).
  L-Glutamate/L-Aspartate/L-Cysteate activates grm1b group (grm1b, grm1a, grm2a, grm2b, grm3, grm4, grm5b, grm5a, grm6b, grm6a, grm7, grm8a, grm8b).
  gh1/smtla activates ghra/127171041 [GHR]/127166237 [GHR].
  Cortisol activates nr3c1/127152899 [NR3C1].
  Triiodothyronine/Thyroxine activates thraa/thrab/thrb.
  edn1 group (edn1, edn2, edn3b, 127178010 [EDN2], 127156272 [EDN2], si:ch211-202p1.5, 127173240 [EDN3]) activates ednraa group (ednraa, ednrab, ednrbb, ednrba).
  gal/gall activates galr1a group (galr1a, galr1b, galr2b, 127156504 [GALR2], 127174014 [GALR2]).
  spx/127156797 [SPX] activates galr1a group.
  tac1 activates tacr1a/tacr1b.
  tac1 activates tacr2.
  tac3a/tac3b activates tacr3l/tacr3a/127162277 [TACR3].
  Adenosine activates adora1b group (adora1b, adora3a.1, adora2ab, adora2aa, adora2b, 127154783 [ADORA1], 127166911 [ADORA1], 127166912 [ADORA1], 127173383 [ADORA1], 127159783 [ADORA1], 127179826 [ADORA3]).
  ATP/UTP/ADP activates p2ry1 group (p2ry1, p2ry4, lpar6a, lpar6b, p2ry10, lpar4, p2ry8, p2ry11, p2ry13, 127180943 [P2RY2], 127180944 [P2RY2], 127155194 [P2RY1], 127155195 [P2RY1], 127181182 [P2RY6], si:dkey-3k24.8, 127152070 [LPAR6], 127177211 [P2RY14], 127177212 [P2RY14], 127177215 [P2RY14], 127177218 [P2RY14], 127177468 [P2RY14], 127177470 [P2RY14], 127177471 [P2RY14]).
  Leukotriene C4/Leukotriene D4/Leukotriene E4 activates cysltr3 group (cysltr3, cysltr1, cysltr2b, cysltr2a).
  4-Aminobutanoate activates gabbr1b group (gabbr1b, gabbr1a, gabbr2, gpr156, 127178337 [GABBR]).
  lepb/lepa activates lepr.
  prl2 activates prlra.
  Progesterone activates pgrmc2/pgrmc1.
  Progesterone activates paqr6/paqr9.
  Progesterone activates the complex of pgrmc2/pgrmc1 + tmem97.

[Genes]
  chrm1a (127175822): muscarinic acetylcholine receptor M1 [K04129]
  chrm1b (127164971): muscarinic acetylcholine receptor M1 [K04129]
  chrm2a (127164446): muscarinic acetylcholine receptor M2a [K04130]
  chrm2b (127157024): muscarinic acetylcholine receptor M2 [K04130]
  chrm3a (127180206): muscarinic acetylcholine receptor M3 [K04131]
  chrm3b (127174619): muscarinic acetylcholine receptor M3 [K04131]
  chrm4b (127156396): muscarinic acetylcholine receptor M4 [K04132]
  chrm4a (127168231): muscarinic acetylcholine receptor M4 [K04132]
  chrm5a (127180109): muscarinic acetylcholine receptor M5a [K04133]
  chrm5b (127183503): muscarinic acetylcholine receptor M5b [K04133]
  adra1aa (127170123): adrenoceptor alpha 1Aa [K04135]
  adra1ab (127171668): alpha-1A adrenergic receptor [K04135]
  adra1bb (127176182): adrenoceptor alpha 1Bb [K04136]
  adra1ba (127153000): alpha-1A adrenergic receptor [K04136]
  adra1d (127181093): alpha-1D adrenergic receptor [K04137]
  adra2a (127153130): alpha-2A adrenergic receptor [K04138]
  adra2b (127170286): alpha-2B adrenergic receptor [K04139]
  127171785: alpha-2B adrenergic receptor [K04139]
  127172443: alpha-2B adrenergic receptor [K04139]
  adra2da (127175784): alpha-2Da adrenergic receptor [K04140]
  adra2c (127164129): alpha-2C adrenergic receptor [K04140]
  adra2db (127152026): alpha-2Db adrenergic receptor [K04140]
  adrb1 (127173717): beta-1 adrenergic receptor [K04141]
  adrb2a (127176284): adrenoceptor beta 2, surface a [K04142]
  adrb2b (127152682): adrenoceptor beta 2, surface b [K04142]
  adrb3a (127169857): adrenoceptor beta 3a [K04143]
  adrb3b (127172307): adrenoceptor beta 3b [K04143]
  drd1a (127176369): D(1) dopamine receptor [K04144]
  drd1b (127153002): dopamine receptor D1b [K04144]
  drd2b (127165676): dopamine receptor D2b [K04145]
  drd2a (127177712): LOW QUALITY PROTEIN: dopamine receptor D2a [K04145]
  drd2l (127178663): dopamine receptor D2 like [K04145]
  drd3 (127155373): D(3) dopamine receptor [K04146]
  drd4-rs (127164603): dopamine receptor D4 related sequence [K04147]
  drd4a (127156359): dopamine receptor D4a isoform X1 [K04147]
  drd4b (127168489): dopamine receptor D4b isoform X1 [K04147]
  drd5a (127176640): D(1B) dopamine receptor [K05840]
  drd7 (127164950): dopamine receptor D7 [K05840]
  127179965: D(1C) dopamine receptor [K05840]
  drd6b (127174280): D(5)-like dopamine receptor [K05840]
  127169151: D(1) dopamine receptor [K05840]
  127156876: uncharacterized protein LOC127156876 [K04149]
  hrh1 (127172800): histamine H1 receptor [K04149]
  hrh2a (127175892): histamine receptor H2a [K04150]
  127171571: histamine H2 receptor [K04150]
  127153341: histamine H3 receptor [K04151]
  127153845: histamine H3 receptor [K04151]
  hrh3 (127168060): histamine H3 receptor [K04151]
  127182606: 5-hydroxytryptamine receptor 1E [K04153]
  htr1fb (127164640): 5-hydroxytryptamine receptor 1F [K04153]
  htr1fa (127170464): 5-hydroxytryptamine receptor 1F [K04153]
  htr1d (127179552): 5-hydroxytryptamine receptor 1D [K04153]
  htr1b (127179757): 5-hydroxytryptamine receptor 1B [K04153]
  htr1ab (127152347): 5-hydroxytryptamine (serotonin) receptor 1A b [K04153]
  htr1aa (127169226): 5-hydroxytryptamine (serotonin) receptor 1A a [K04153]
  htr2b (127153627): 5-hydroxytryptamine receptor 2B isoform X1 [K04157]
  htr2aa (127170512): 5-hydroxytryptamine receptor 2A isoform X1 [K04157]
  htr2ab (127166789): 5-hydroxytryptamine receptor 2A [K04157]
  htr2cl1 (127167761): 5-hydroxytryptamine (serotonin) receptor 2C, G protein-coupled-like 1 [K04157]
  htr4 (127176595): 5-hydroxytryptamine receptor 4 isoform X1 [K04160]
  si:dkey-247m21.3 (127152258): LOW QUALITY PROTEIN: 5-hydroxytryptamine receptor 4 [K04160]
  127163058: 5-hydroxytryptamine receptor 4 [K04160]
  htr5ab (127168212): 5-hydroxytryptamine (serotonin) receptor 5A, genome duplicate b [K04161]
  htr5aa (127152427): 5-hydroxytryptamine (serotonin) receptor 5A, genome duplicate a [K04161]
  htr6 (127154670): 5-hydroxytryptamine receptor 6 [K04162]
  htr7c (127165802): 5-hydroxytryptamine receptor 7 [K04163]
  127171644: 5-hydroxytryptamine receptor 7 [K04163]
  htr7a (127179334): 5-hydroxytryptamine receptor 7 [K04163]
  127174229: 5-hydroxytryptamine receptor 7 [K04163]
  127171857: trace amine-associated receptor 13c-like [K05051]
  127172371: trace amine-associated receptor 13c-like [K05051]
  127172385: trace amine-associated receptor 13c-like [K05051]
  127172386: trace amine-associated receptor 13c-like [K05051]
  127182515: trace amine-associated receptor 1-like [K05051]
  127182516: trace amine-associated receptor 1-like [K05051]
  127182517: trace amine-associated receptor 1-like [K05051]
  127182518: trace amine-associated receptor 1-like [K05051]
  127182527: trace amine-associated receptor 13c-like [K05051]
  127171865: trace amine-associated receptor 13c-like [K05051]
  127171868: trace amine-associated receptor 13c-like [K05051]
  127171869: trace amine-associated receptor 13c-like [K05051]
  127171871: trace amine-associated receptor 13c [K05051]
  127171885: trace amine-associated receptor 13c-like [K05051]
  127171887: trace amine-associated receptor 13c-like [K05051]
  127171891: trace amine-associated receptor 13c-like [K05051]
  127171894: trace amine-associated receptor 13c-like [K05051]
  127172378: trace amine-associated receptor 13c-like [K05051]
  127172383: trace amine-associated receptor 13c-like [K05051]
  127172388: trace amine-associated receptor 13c-like [K05051]
  127158155: trace amine-associated receptor 4-like [K05051]
  127175545: LOW QUALITY PROTEIN: trace amine-associated receptor 6-like [K05051]
  127175568: trace amine-associated receptor 13c-like [K05051]
  127175572: trace amine-associated receptor 13c-like [K05051]
  127182887: trace amine-associated receptor 13c-like [K05051]
  127182914: trace amine-associated receptor 4-like [K05051]
  127182915: trace amine-associated receptor 4-like [K05051]
  127182916: trace amine-associated receptor 4-like [K05051]
  127182918: trace amine-associated receptor 4-like [K05051]
  127182920: trace amine-associated receptor 4-like [K05051]
  taar10b (127182922): trace amine-associated receptor 10b [K05051]
  taar1b (127182924): trace amine-associated receptor 1b [K05051]
  taar11 (127182925): trace amine-associated receptor 11 [K05051]
  127182926: trace amine-associated receptor 4-like [K05051]
  127182928: trace amine-associated receptor 4-like [K05051]
  127183221: trace amine-associated receptor 1-like isoform X1 [K05051]
  127183280: trace amine-associated receptor 1-like [K05051]
  taar10 (127183310): trace amine-associated receptor 10 [K05051]
  127183341: trace amine-associated receptor 13c-like [K05051]
  127183346: trace amine-associated receptor 13c-like [K05051]
  127183349: trace amine-associated receptor 13c-like [K05051]
  127183351: trace amine-associated receptor 13c-like [K05051]
  127183361: trace amine-associated receptor 13c-like [K05051]
  127183403: trace amine-associated receptor 13c-like [K05051]
  taar13e (127183420): trace amine associated receptor 13e [K05051]
  127183459: trace amine-associated receptor 13c-like [K05051]
  127183473: trace amine-associated receptor 13c [K05051]
  127172387: trace amine-associated receptor 13c-like [K05051]
  agt (127175558): angiotensinogen [K09821]
  agtr1a (127154992): type-1 angiotensin II receptor [K04166]
  agtr1b (127155603): type-1 angiotensin II receptor A [K04166]
  agtr2 (127165700): type-2 angiotensin II receptor [K04167]
  apln (127175929): apelin [K05225]
  apela (127164481): apelin receptor early endogenous ligand [K25355]
  aplnrb (127171916): apelin receptor B [K04174]
  aplnr2 (127168796): apelin receptor 2 [K04174]
  aplnra (127169166): apelin receptor A [K04174]
  nmbb (127168637): neuromedin Bb [K05223]
  nmba (127180934): neuromedin Ba [K05223]
  grp (127152764): gastrin-releasing peptide [K05224]
  nmbr (127151860): neuromedin-B receptor [K04168]
  grpr (127173555): gastrin-releasing peptide receptor [K04169]
  kng1 (127153892): kininogen-1 [K03898]
  bdkrb1 (127179759): B1 bradykinin receptor [K03916]
  bdkrb2 (127179760): B2 bradykinin receptor [K03916]
  si:dkey-63b1.1 (127183370): B2 bradykinin receptor [K03916]
  c3a.6 (127165087): complement component c3a, duplicate 6 isoform X1 [K03990]
  127171776: complement C3-like [K03990]
  127161208: complement C3-like isoform X1 [K03990]
  127161801: complement C3-like [K03990]
  127162055: complement C3-like [K03990]
  c5 (127165210): complement C5 [K03994]
  127171563: C3a anaphylatoxin chemotactic receptor isoform X1 [K04010]
  127171565: LOW QUALITY PROTEIN: C3a anaphylatoxin chemotactic receptor-like [K04010]
  127171566: LOW QUALITY PROTEIN: C3a anaphylatoxin chemotactic receptor-like [K04010]
  127171607: C3a anaphylatoxin chemotactic receptor-like [K04010]
  127171781: C3a anaphylatoxin chemotactic receptor-like [K04010]
  127159338: C3a anaphylatoxin chemotactic receptor-like [K04010]
  127160565: C3a anaphylatoxin chemotactic receptor-like [K04010]
  c5ar1 (127180510): C5a anaphylatoxin chemotactic receptor 1 [K04010]
  si:dkey-175g6.2 (127172518): uncharacterized protein si:dkey-175g6.2 [K25695]
  vgf (127168818): neurosecretory protein VGF [K25695]
  ccka (127178662): cholecystokinin a [K05226]
  cckb (127181420): cholecystokinin [K05226]
  cckbra (127170329): cholecystokinin receptor-like [K04194]
  cckbrb (127170709): cholecystokinin receptor isoform X1 [K04194]
  cckar (127168668): cholecystokinin receptor type A [K04194]
  edn1 (127181746): endothelin-1 [K16366]
  edn2 (127181834): endothelin-2 [K16367]
  127178010: uncharacterized protein LOC127178010 [K16367]
  127156272: endothelin-2-like [K16367]
  si:ch211-202p1.5 (127183410): endothelin-2 [K16367]
  edn3b (127155096): endothelin-3b [K05227]
  127173240: endothelin-3 [K05227]
  ednraa (127165895): endothelin receptor type Aa [K04197]
  ednrab (127161937): endothelin receptor type Ab [K04197]
  ednrbb (127171098): endothelin receptor type B isoform X1 [K04198]
  ednrba (127158545): endothelin receptor Ba isoform X1 [K04198]
  gal (127156796): galanin peptides isoform X1 [K05244]
  gall (127174586): galanin peptides-like [K05244]
  spx (127164277): spexin prohormone 1 [K25694]
  127156797: spexin prohormone 2-like isoform X1 [K25694]
  galr1a (127182092): galanin receptor type 1 [K04230]
  galr1b (127168975): galanin receptor type 1b [K04230]
  127156504: galanin receptor 2a [K04231]
  127174014: galanin receptor 2a [K04231]
  galr2b (127162718): galanin receptor 2b [K04231]
  ghrl (127167190): ghrelin/obestatin prepropeptide isoform X1 [K05254]
  ghsrb (127155479): growth hormone secretagogue receptor type 1 [K04284]
  127162299: growth hormone secretagogue receptor type 1 [K04284]
  ghsra (127174994): growth hormone secretagogue receptor a [K04284]
  kiss1rb (127164818): KISS1 receptor b isoform X1 [K08374]
  kiss1ra (127155000): KISS1 receptor a [K08374]
  pomca (127179916): proopiomelanocortin a [K05228]
  pomcb (127182822): proopiomelanocortin b isoform X1 [K05228]
  mc1r (127180833): melanocyte-stimulating hormone receptor [K04199]
  mc2r (127178874): adrenocorticotropic hormone receptor [K04200]
  mc3r (127169775): melanocortin receptor 3 [K04201]
  mc4r (127174524): melanocortin receptor 4 isoform X1 [K04202]
  mc5ra (127182384): melanocortin 5a receptor [K04203]
  mc5rb (127177936): melanocortin 5b receptor [K04203]
  mlnr (127176830): growth hormone secretagogue receptor type 1 [K05266]
  nmu (127183143): neuromedin-U [K05249]
  nms (127170880): neuromedin-S [K25690]
  nmur3 (127172835): neuromedin-U receptor 2 [K05052]
  nmur1a (127153188): neuromedin-U receptor 1 isoform X1 [K05052]
  nmur1b (127182781): neuromedin-U receptor 1 [K05052]
  npffl (127173241): pro-FMRFamide-related neuropeptide FF like [K05247]
  npvf (127181364): pro-FMRFamide-related neuropeptide VF [K25692]
  npffr1l2 (127165258): neuropeptide FF receptor 1 like 2 [K04240]
  npffr1l3 (127172266): neuropeptide FF receptor 1 like 3 [K04240]
  npffr1l1 (127172367): LOW QUALITY PROTEIN: neuropeptide FF receptor 1 like 1 [K04240]
  127173796: neuropeptide FF receptor 1 isoform X1 [K04240]
  127164767: neuropeptide FF receptor 2 [K08375]
  npffr2a (127165658): neuropeptide FF receptor 2a [K08375]
  npy (127181849): pro-neuropeptide Y [K05232]
  127178726: pro-neuropeptide Y [K05232]
  pyya (127157960): peptide YY-A [K05233]
  npy8br (127170105): neuropeptide Y receptor Y8b [K04204]
  npy8ar (127171543): neuropeptide Y receptor Y8a [K04204]
  npy1r (127171832): neuropeptide Y receptor type 1 [K04204]
  npy2r (127179439): neuropeptide Y receptor type 2 [K04205]
  npy7r (127161712): neuropeptide Y receptor Y7 [K04205]
  npy2rl (127162216): neuropeptide Y receptor Y2, like [K04205]
  npy4r (127179347): neuropeptide Y receptor type 4 [K04206]
  gpr83 (127164775): G-protein coupled receptor 83 [K04210]
  npb (127153784): neuropeptide B [K05267]
  127154494: G protein-coupled receptor 8 [K08377]
  npbwr2b (127155130): LOW QUALITY PROTEIN: neuropeptides B/W receptor type 2b [K08377]
  nts (127180454): neurotensin/neuromedin N [K05235]
  127169870: neurotensin receptor type 1 [K04211]
  ntsr1 (127154529): neurotensin receptor type 1 [K04211]
  penkb (127167532): proenkephalin b [K18832]
  penka (127160147): proenkephalin a [K18832]
  pdyn (127154397): proenkephalin-B [K15840]
  pnoca (127179444): prepronociceptin [K25696]
  pnocb (127182936): prepronociceptin b [K25696]
  oprd1b (127178329): opioid receptor, delta 1b [K04213]
  oprd1a (127181729): opioid receptor, delta 1a [K04213]
  oprk1 (127154865): kappa-type opioid receptor [K04214]
  oprm1 (127175533): mu-type opioid receptor isoform X1 [K04215]
  127154493: delta-type opioid receptor [K04216]
  oprl1 (127155129): nociceptin receptor [K04216]
  qrfp (127182194): uncharacterized protein qrfp [K25693]
  qrfprb (127174445): pyroglutamylated RF-amide peptide receptor [K08378]
  qrfpra (127175426): pyroglutamylated RF-amide peptide receptor isoform X1 [K08378]
  hcrt (127155647): orexin [K05246]
  hcrtr2 (127174747): orexin receptor type 2 [K04239]
  oxt (127164776): oxytocin-neurophysin 1 [K05243]
  oxtrb (127166306): oxytocin receptor b [K04229]
  oxtra (127166882): oxytocin receptor [K04229]
  sst1.2 (127177177): somatostatin 1.2 [K05237]
  sst1.1 (127177178): somatostatin 1, tandem duplicate 1 [K05237]
  sst5 (127167562): somatostatin-1A [K05237]
  sst7 (127155278): cortistatin [K05238]
  sstr1b (127167649): somatostatin receptor type 1 [K04217]
  sstr1a (127180106): somatostatin receptor type 1 [K04217]
  sstr2a (127173961): somatostatin receptor type 2 [K04218]
  127173963: somatostatin receptor type 2 [K04218]
  sstr2b (127161023): somatostatin receptor type 2 [K04218]
  sst3b (127167087): somatostatin receptor type 5 [K04219]
  sstr3a (127163166): somatostatin receptor type 5 [K04219]
  sstr5 (127157427): somatostatin receptor type 5 [K04221]
  sstr5 (127167866): somatostatin receptor type 5 isoform X1 [K04221]
  tac1 (127181620): protachykinin-1 [K05239]
  tacr1a (127165773): tachykinin receptor 1a [K04222]
  tacr1b (127172199): tachykinin receptor 1b [K04222]
  tacr2 (127175285): substance-K receptor isoform X1 [K04223]
  tac3a (127154386): tachykinin-3a [K05240]
  tac3b (127166751): tachykinin-3b isoform X1 [K05240]
  tacr3l (127168008): tachykinin receptor 3-like [K04224]
  127162277: neuromedin-K receptor [K04224]
  tacr3a (127169513): tachykinin receptor 3a [K04224]
  uts2a (127154503): urotensin 2, alpha [K05248]
  uts2b (127173288): prepro-urotensin II-beta [K05248]
  uts2d (127153624): urotensin 2 domain containing [K24267]
  uts2r4 (127166300): urotensin-2 receptor [K04241]

This pathway is Neuroactive ligand-receptor interaction - Labeo rohita (rohu).
KEGG pathway lroh04080
Class: Environmental Information Processing > Signaling molecules and interaction
